Organism: Coffea canephora
Source: MapMan bin assignment (PLAZA 5.0)

Genes assigned to this bin (2):
- Cc01_g05200
- Cc02_g11370

MapMan bin: Protein biosynthesis > ribosome biogenesis > large ribosomal subunit (LSU) > LSU processome > pre-60S ribosomal subunit nuclear export > NOC export complexes > component NOC2
Identifier: 17.1.2.2.2.1.2
Parent bin: Protein biosynthesis > ribosome biogenesis > large ribosomal subunit (LSU) > LSU processome > pre-60S ribosomal subunit nuclear export > NOC export complexes
